Organism: Amphibacillus xylanus NBRC 15112. Proteins placed by automatic annotation (unreviewed entries).

Sub-pathway: CDP-diacylglycerol from sn-glycerol 3-phosphate
Step 3 of 3: phosphatidate cytidylyltransferase (EC 2.7.7.41). Genes: cdsA (AXY_14660, K0J7L9)
  a 1,2-diacyl-sn-glycero-3-phosphate + CTP + H(+) = a CDP-1,2-diacyl-sn-glycerol + diphosphate [RHEA:16229]

Pathway: CDP-diacylglycerol biosynthesis (phospholipid metabolism) in Amphibacillus xylanus NBRC 15112.
